Purine nucleoside salvage in Choiromyces venosus 120613-1

Class: Purine metabolism. Proteins placed by automatic annotation (unreviewed entries).

Member: purine-nucleoside phosphorylase (EC 2.4.2.1). Genes: L873DRAFT_1834465 (A0A3N4JU25)
  a purine D-ribonucleoside + phosphate = a purine nucleobase + alpha-D-ribose 1-phosphate [RHEA:19805]
